Gut microbiome atlas model msp_0316: Glutathione metabolism
Organism: unclassified Parabacteroides (metagenomic species pangenome msp_0316)
6 reactions.
The model file names no subsystems; reactions are grouped by the subsystem or pathway that their identifiers have in BiGG, VMH, KEGG or MetaCyc, so a group may be only a fragment of its pathway.

1. glutathione:NADP+ oxidoreductase, EC 1.6.4.2, 1.8.1.7
   NADPH + H+ + Oxidized glutathione → NADP + 2 GSH  (cytosol)

2. glutathione hydralase (periplasmic), EC 2.3.2.2, 3.4.11.4
   H2O + GSH ⇌ L-Glutamate + Cys-Gly  (cytosol)

3. membrane alanyl aminopeptidase, EC 3.4.11.2, 3.4.11.1, 3.4.11.23, 3.4.13.3
   H2O + Cys-Gly ⇌ Glycine + L-Cysteine  (cytosol)

4. Isocitrate:NADP+ oxidoreductase (decarboxylating), EC 1.1.1.42
   NADP + Isocitrate → NADPH + CO2 + 2-Oxoglutarate  (cytosol)

5. 2'-deoxyribonucleoside-diphosphate:tryparedoxin-disulfide, EC 1.17.4.1
   H2O + 2'-Deoxyribonucleoside diphosphate + Tryparedoxin disulfide → 2 H+ + Ribonucleoside diphosphate + Tryparedoxin  (cytosol)

6. 2'-deoxyribonucleoside-diphosphate:trypanothione-disulfide, EC 1.17.4.1
   TSH + Ribonucleoside diphosphate → H2O + TSST + 2'-Deoxyribonucleoside diphosphate  (cytosol)